Translesion synthesis by REV1

Organism: Dictyostelium discoideum
Source: Reactome R-DDI-110312; GO: error-prone translesion synthesis (GO:0042276)

Inferred computationally, by protein orthology, from the curated human pathway; names of forms and residue numbers follow that pathway's proteins.

Part of: Translesion synthesis by Y family DNA polymerases bypasses lesions on DNA template

PMID: 22859296, 8658138, 10760286, 20164194, 19153606, 24449906, 23143872, 16344468, 10536157, 17517887

Steps:

(1) Formation of Pol zeta complex
Equation: polZ + MAD2L2 => POLZ
Compartment: nucleoplasm
Where:
  POLZ = complex of polZ, MAD2L2
PMID: 20164194, 11485998, 10660610

Participating genes (2): mad2l2, polZ